Pathway: Cysteine and methionine metabolism - Candidatus Thiothrix anitrata
KEGG pathway tani00270
Organism: Candidatus Thiothrix anitrata (Prokaryotes > Bacteria > other Gammaproteobacteria > Thiothrix)
Genes are placed on KEGG's reference pathway by orthology. The organism may not use every step.
Class: Metabolism > Amino acid metabolism

Cysteine and methionine are sulfur-containing amino acids. Cysteine is synthesized from serine through different pathways in different organism groups. In bacteria and plants, cysteine is converted from serine (via acetylserine) by transfer of hydrogen sulfide. In animals, methionine-derived homocysteine is used as sulfur source and its condensation product with serine (cystathionine) is converted to cysteine. Cysteine is metabolized to pyruvate in multiple routes. Methionine is an essential amino acid, which animals cannot synthesize. In bacteria and plants, methionine is synthesized from aspartate. S-Adenosylmethionine (SAM), synthesized from methionine and ATP, is a methyl group donor in many important transfer reactions including DNA methylation for regulation of gene expression. SAM may also be used to regenerate methionine in the methionine salvage pathway.

## Methionine salvage pathway (module M00034, partly present)
(1) L-Methionine => S-Adenosyl-L-methionine. Orthophosphate + Diphosphate + S-Adenosyl-L-methionine <=> ATP + L-Methionine + H2O (R00177, EC 2.5.1.6). Catalysed by S-adenosylmethionine synthetase: metK (J8380_03290).
(2) S-Adenosyl-L-methionine => S-Adenosylmethioninamine. S-Adenosyl-L-methionine + H+ <=> S-Adenosylmethioninamine + CO2 (R00178, EC 4.1.1.50). Catalysed by S-adenosylmethionine decarboxylase: speD (J8380_07735).
(3) S-Adenosylmethioninamine => 5'-Methylthioadenosine. S-Adenosylmethioninamine + Putrescine <=> 5'-Methylthioadenosine + Spermidine (R01920, EC 2.5.1.16). Catalysed by spermidine synthase: speE (J8380_04240).
(4) 5'-Methylthioadenosine => 5-Methylthio-D-ribose. Reaction R01401. No gene is listed for this step.
(5) 5-Methylthio-D-ribose => S-Methyl-5-thio-D-ribose 1-phosphate. Reaction R04143. No gene is listed for this step.
- Alternative to steps 4-5: 5'-Methylthioadenosine => S-Methyl-5-thio-D-ribose 1-phosphate. 5'-Methylthioadenosine + Orthophosphate <=> Adenine + S-Methyl-5-thio-D-ribose 1-phosphate (R01402, EC 2.4.2.28). Catalysed by purine-nucleoside/S-methyl-5'-thioadenosine phosphorylase / adenosine deaminase: pgeF (J8380_14485).
(6) S-Methyl-5-thio-D-ribose 1-phosphate <=> S-Methyl-5-thio-D-ribulose 1-phosphate (R04420, EC 5.3.1.23). Catalysed by methylthioribose-1-phosphate isomerase: mtnA (J8380_14025).
(7) S-Methyl-5-thio-D-ribulose 1-phosphate => 2,3-Diketo-5-methylthiopentyl-1-phosphate. S-Methyl-5-thio-D-ribulose 1-phosphate <=> 2,3-Diketo-5-methylthiopentyl-1-phosphate + H2O (R07392, EC 4.2.1.109). Catalysed by methylthioribulose-1-phosphate dehydratase: J8380_07645.
(8) 2,3-Diketo-5-methylthiopentyl-1-phosphate => 2-Hydroxy-3-keto-5-methylthiopentenyl-1-phosphate. Reaction R07393. No gene is listed for this step.
(9) 2-Hydroxy-3-keto-5-methylthiopentenyl-1-phosphate => 1,2-Dihydroxy-5-(methylthio)pent-1-en-3-one. Reaction R07394. No gene is listed for this step.
- Alternative to steps 8-9: 2,3-Diketo-5-methylthiopentyl-1-phosphate => 1,2-Dihydroxy-5-(methylthio)pent-1-en-3-one. 2,3-Diketo-5-methylthiopentyl-1-phosphate + H2O <=> 1,2-Dihydroxy-5-(methylthio)pent-1-en-3-one + Orthophosphate (R07395, EC 3.1.3.77). Catalysed by enolase-phosphatase E1: mtnC (J8380_07655).
(10) 1,2-Dihydroxy-5-(methylthio)pent-1-en-3-one => 4-Methylthio-2-oxobutanoic acid. Reaction R07364. No gene is listed for this step.
(11) 4-Methylthio-2-oxobutanoic acid => L-Methionine. Reaction R07396 or R12507. No gene is listed for this step.

## Methionine biosynthesis, aspartate => homoserine => methionine (module M00017, partly present)
(1) L-Aspartate => 4-Phospho-L-aspartate. ATP + L-Aspartate <=> ADP + 4-Phospho-L-aspartate (R00480, EC 2.7.2.4). Catalysed by aspartate kinase: J8380_16925.
(2) 4-Phospho-L-aspartate => L-Aspartate 4-semialdehyde. L-Aspartate 4-semialdehyde + Orthophosphate + NADP+ <=> 4-Phospho-L-aspartate + NADPH + H+ (R02291, EC 1.2.1.11). Catalysed by aspartate-semialdehyde dehydrogenase: asd (J8380_08930), J8380_17350.
(3) L-Aspartate 4-semialdehyde <=> L-Homoserine. L-Homoserine + NAD+ <=> L-Aspartate 4-semialdehyde + NADH + H+ (R01773, EC 1.1.1.3). Catalysed by homoserine dehydrogenase: J8380_16010. Alternatively: L-Homoserine + NADP+ <=> L-Aspartate 4-semialdehyde + NADPH + H+ (R01775, EC 1.1.1.3). Catalysed by homoserine dehydrogenase: J8380_16010.
(4) L-Homoserine <=> O-Succinyl-L-homoserine. Succinyl-CoA + L-Homoserine <=> CoA + O-Succinyl-L-homoserine (R01777, EC 2.3.1.46). Catalysed by homoserine O-succinyltransferase/O-acetyltransferase: J8380_14420.
(5) O-Succinyl-L-homoserine => L-Cystathionine. Reaction R03260. No gene is listed for this step.
(6) From the product of step 3: L-Homoserine => O-Phospho-L-homoserine. Reaction R01771. No gene is listed for this step.
(7) O-Phospho-L-homoserine => L-Cystathionine. Reaction R13363. No gene is listed for this step.
(8) L-Cystathionine => L-Homocysteine. Reaction R01286. No gene is listed for this step.
(9) L-Homocysteine => L-Methionine. 5-Methyltetrahydrofolate + L-Homocysteine <=> Tetrahydrofolate + L-Methionine (R00946, EC 2.1.1.13). Catalysed by 5-methyltetrahydrofolate--homocysteine methyltransferase: metH (J8380_14155).

## Methionine degradation (module M00035, partly present)
(1) L-Methionine => S-Adenosyl-L-methionine. Reaction R00177 (metK), as in step 1 of module M00034.
(2) S-Adenosyl-L-methionine => S-Adenosyl-L-homocysteine. S-Adenosyl-L-methionine + DNA cytosine <=> S-Adenosyl-L-homocysteine + 5-Methylcytosine in DNA (R04858, EC 2.1.1.37). Catalysed by DNA (cytosine-5)-methyltransferase 1: dcm (J8380_02370), J8380_04130, dcm (J8380_04560), J8380_16675, J8380_16975.
(3) S-Adenosyl-L-homocysteine => L-Homocysteine. S-Adenosyl-L-homocysteine + H2O <=> Adenosine + L-Homocysteine (R00192, EC 3.13.2.1). Catalysed by adenosylhomocysteinase: J8380_03285.
(4) L-Serine + L-Homocysteine => L-Cystathionine. Reaction R01290. No gene is listed for this step.

## Further reactions
- L-Serine <=> O-Acetyl-L-serine. L-Serine + Acetyl-CoA <=> O-Acetyl-L-serine + CoA (R00586, EC 2.3.1.30). Catalysed by serine O-acetyltransferase: cysE (J8380_00005).
- L-Methionine => Methanethiol. L-Methionine + H2O <=> Methanethiol + Ammonia + 2-Oxobutanoate (R00654, EC 4.4.1.11). Catalysed by methionine-gamma-lyase: J8380_02890.
- Methanethiol => L-Methionine. O-Acetyl-L-homoserine + Methanethiol <=> L-Methionine + Acetate (R00651, EC 2.5.1.49). Catalysed by O-acetylhomoserine (thiol)-lyase: J8380_15150.
- 5'-Methylthioadenosine => 5'-S-Methyl-5'-thioinosine. 5'-Methylthioadenosine + H2O <=> 5'-S-Methyl-5'-thioinosine + Ammonia (R09660, EC 3.5.4.31). Catalysed by 5-methylthioadenosine/S-adenosylhomocysteine deaminase: J8380_14030.
- 5'-S-Methyl-5'-thioinosine => S-Methyl-5-thio-D-ribose 1-phosphate. 5'-S-Methyl-5'-thioinosine + Orthophosphate <=> Hypoxanthine + S-Methyl-5-thio-D-ribose 1-phosphate (R09668, EC 2.4.2.44). Catalysed by 5'-methylthioinosine phosphorylase: J8380_11685.
- S-Inosyl-L-homocysteine => S-Adenosyl-L-homocysteine. S-Adenosyl-L-homocysteine + H2O <=> S-Inosyl-L-homocysteine + Ammonia (R00193, EC 3.5.4.28). Catalysed by 5-methylthioadenosine/S-adenosylhomocysteine deaminase: J8380_14030.
- L-Homoserine => O-Acetyl-L-homoserine. Acetyl-CoA + L-Homoserine <=> CoA + O-Acetyl-L-homoserine (R01776, EC 2.3.1.31). Catalysed by homoserine O-succinyltransferase/O-acetyltransferase: J8380_14420.
- O-Acetyl-L-homoserine => L-Homocysteine. O-Acetyl-L-homoserine + Hydrogen sulfide <=> L-Homocysteine + Acetate (R01287, EC 2.5.1.49). Catalysed by O-acetylhomoserine (thiol)-lyase: J8380_15150.
- O-Acetyl-L-homoserine => L-Homocysteine. O-Acetyl-L-homoserine + Thiosulfate + Thioredoxin + H+ <=> L-Homocysteine + Sulfite + Thioredoxin disulfide + Acetate (R02026). Catalysed by O-acetylhomoserine (thiol)-lyase: J8380_15150.
- (S)-2-Aminobutanoate => gamma-L-Glutamyl-L-2-aminobutyrate. ATP + L-Glutamate + (S)-2-Aminobutanoate <=> ADP + Orthophosphate + gamma-L-Glutamyl-L-2-aminobutyrate (R10993, EC 6.3.2.2). Catalysed by glutamate---cysteine ligase: J8380_01705.
- gamma-L-Glutamyl-L-2-aminobutyrate => Ophthalmate. ATP + gamma-L-Glutamyl-L-2-aminobutyrate + Glycine <=> ADP + Orthophosphate + Ophthalmate (R10994, EC 6.3.2.3). Catalysed by glutathione synthase: gshB (J8380_07720).
- O-Succinyl-L-homoserine => L-Homocysteine. O-Succinyl-L-homoserine + Hydrogen sulfide <=> L-Homocysteine + Succinate (R01288, EC 2.5.1.-). Catalysed by O-succinylhomoserine sulfhydrylase: J8380_09130.
- 3-Sulfino-L-alanine => 3-Sulfinylpyruvate. 3-Sulfino-L-alanine + 2-Oxoglutarate <=> 3-Sulfinylpyruvate + L-Glutamate (R02619, EC 2.6.1.1). Catalysed by aspartate aminotransferase: J8380_10410.
- Mercaptopyruvate => Pyruvate. Mercaptopyruvate + Thioredoxin <=> Hydrogen sulfide + Pyruvate + Thioredoxin disulfide (R03105, EC 2.8.1.2). Catalysed by thiosulfate/3-mercaptopyruvate sulfurtransferase: J8380_04950.
- L-Cysteine <=> Mercaptopyruvate. L-Cysteine + 2-Oxoglutarate <=> Mercaptopyruvate + Glutamate (R00896, EC 2.6.1.1). Catalysed by aspartate aminotransferase: J8380_10410.
- L-Cysteate <=> 3-Sulfopyruvate. L-Cysteate + 2-Oxoglutarate <=> 3-Sulfopyruvate + L-Glutamate (R02433, EC 2.6.1.1). Catalysed by aspartate aminotransferase: J8380_10410.
- O-Phospho-L-serine <=> 3-Phosphonooxypyruvate. O-Phospho-L-serine + 2-Oxoglutarate <=> 3-Phosphonooxypyruvate + L-Glutamate (R04173, EC 2.6.1.52). Catalysed by phosphoserine aminotransferase: serC (J8380_13505).
- 3-Phosphonooxypyruvate <=> 3-Phospho-D-glycerate. 3-Phospho-D-glycerate + NAD+ <=> 3-Phosphonooxypyruvate + NADH + H+ (R01513, EC 1.1.1.95). Catalysed by D-3-phosphoglycerate dehydrogenase / 2-oxoglutarate reductase: J8380_13500.
- O-Acetyl-L-serine => S-Sulfo-L-cysteine. O-Acetyl-L-serine + Thiosulfate <=> S-Sulfo-L-cysteine + Acetate (R03132, EC 2.5.1.144). Catalysed by S-sulfo-L-cysteine synthase (O-acetyl-L-serine-dependent): cysM (J8380_15305).

## Compounds on the reference map, across all species
S-Adenosyl-L-methionine; S-Adenosyl-L-homocysteine; Pyruvate; L-Alanine; L-Aspartate; Glutathione; Sulfate; L-Serine; L-Methionine; Sulfite; L-Cysteine; 2-Oxobutanoate; L-Homocysteine; 5'-Methylthioadenosine; 3-Phospho-D-glycerate; L-Homoserine; Hydrogen sulfide; Methanethiol; L-Aspartate 4-semialdehyde; L-Cystine; L-Cysteate; 3-Sulfino-L-alanine; D-Cysteine; Mercaptopyruvate; O-Acetyl-L-serine; O-Phospho-L-serine; O-Acetyl-L-homoserine; O-Succinyl-L-homoserine; S-Adenosylmethioninamine; 4-Methylthio-2-oxobutanoic acid; 1-Aminocyclopropane-1-carboxylate; L-Homocystine; Thiocysteine; Dehydroalanine; L-Cystathionine; (S)-2-Aminobutanoate; L-Methionine S-oxide; 4-Phospho-L-aspartate; 5-Methylthio-D-ribose; N-Formylmethionine; 3-Phosphonooxypyruvate; S-Inosyl-L-homocysteine; S-Ribosyl-L-homocysteine; S-Methyl-5-thio-D-ribose 1-phosphate; S-Methyl-5-thio-D-ribulose 1-phosphate; Nicotianamine; Aminoacyl-L-methionine; S-Glutathionyl-L-cysteine; 3-Sulfinylpyruvate; 3-Sulfopyruvate; 3-Mercaptolactate; S-Sulfo-L-cysteine; Ethylene; 3-(Methylthio)propanoate; Sulfur dioxide; 1-Deoxy-D-xylulose 5-phosphate; HSO3-; (S)-3-Sulfolactate; (2R)-3-Sulfolactate; 1,2-Dihydroxy-5-(methylthio)pent-1-en-3-one; 2,3-Diketo-5-methylthiopentyl-1-phosphate; 2-Hydroxy-3-keto-5-methylthiopentenyl-1-phosphate; N-Acyl-L-homoserine lactone; 5'-S-Methyl-5'-thioinosine; gamma-L-Glutamyl-L-2-aminobutyrate; Ophthalmate; S-Methyl-1-thio-D-xylulose 5-phosphate

## Related pathways
- Glycolysis / Gluconeogenesis; Alanine, aspartate and glutamate metabolism; Glycine, serine and threonine metabolism; Valine, leucine and isoleucine biosynthesis; Taurine and hypotaurine metabolism; Glutathione metabolism; Pyruvate metabolism; Propanoate metabolism; Pantothenate and CoA biosynthesis; Terpenoid backbone biosynthesis; Sulfur metabolism
